# Lipid metabolism > phytosterol biosynthesis > phytosterol homeostasis

Organism: Magnolia biondii
Source: MapMan bin assignment (PLAZA 5.0)

Lipid metabolism > phytosterol biosynthesis > phytosterol homeostasis > regulatory protein (HISE1) (1):
MBI01_g44452_MAGBIO

Identifier: 5.5.5
Parent bin: Lipid metabolism > phytosterol biosynthesis
Child terms with annotated genes: Lipid metabolism > phytosterol biosynthesis > phytosterol homeostasis > regulatory protein (HISE1) (1)
